7,8-dihydroneopterin triphosphate biosynthesis in Marinihelvus fidelis

Class: Cofactor biosynthesis. Proteins placed by automatic annotation (unreviewed entries).

Sub-pathway: 7,8-dihydroneopterin triphosphate from GTP
Step 1 of 1: GTP cyclohydrolase I (EC 3.5.4.16). Genes: folE2 (F3N42_01845, A0A5N0TG78)
  GTP + H2O = 7,8-dihydroneopterin 3'-triphosphate + formate + H(+) [RHEA:17473]
